A KEGG organism pathway
Organism: Nostoc edaphicum (Prokaryotes > Bacteria > Cyanobacteriota > Nostoc)
Genes are placed on KEGG's reference pathway by orthology. The organism may not use every step.

## Reaction sequence 1 (genes listed for only part of it)
Step 1: Pyruvate => (R)-2-Methylmalate. Reaction R07399. No gene is listed for this step.
Step 2: (R)-2-Methylmalate <=> 2-Methylmaleate. (R)-2-Methylmalate <=> 2-Methylmaleate + H2O (R03896, EC 4.2.1.35). Catalysed by 3-isopropylmalate/(R)-2-methylmalate dehydratase large subunit: leuC (HUN01_20200); 3-isopropylmalate/(R)-2-methylmalate dehydratase small subunit: leuD (HUN01_20195).
Step 3: 2-Methylmaleate <=> D-erythro-3-Methylmalate. 2-Methylmaleate + H2O <=> D-erythro-3-Methylmalate (R03898, EC 4.2.1.35). Catalysed by 3-isopropylmalate/(R)-2-methylmalate dehydratase large subunit: leuC; 3-isopropylmalate/(R)-2-methylmalate dehydratase small subunit: leuD.
Step 4: D-erythro-3-Methylmalate <=> 2-Oxobutanoate. 2-Oxobutanoate + CO2 + NADH + H+ <=> D-erythro-3-Methylmalate + NAD+ (R00994, EC 1.1.1.85). Catalysed by 3-isopropylmalate dehydrogenase: leuB (HUN01_16505).

## Further reactions
* Pyruvate => (S)-2-Acetolactate. (S)-2-Acetolactate + CO2 <=> 2 Pyruvate (R00226, EC 2.2.1.6). Catalysed by acetolactate synthase I/II/III large subunit: HUN01_07830, ilvB (HUN01_31975); acetolactate synthase I/III small subunit: ilvN (HUN01_29005).
* Itaconate <=> Itaconyl-CoA. ATP + Itaconate + CoA <=> ADP + Orthophosphate + Itaconyl-CoA (R02404, EC 6.2.1.5). Catalysed by succinyl-CoA synthetase alpha subunit: HUN01_29430; succinyl-CoA synthetase beta subunit: HUN01_29435.

Name of this pathway: C5-Branched dibasic acid metabolism - Nostoc edaphicum
KEGG pathway ned00660
Class: Metabolism > Carbohydrate metabolism
